Peroxisomal fatty acid beta-oxidation in Fusarium circinatum

Class: Lipid metabolism. Proteins placed by automatic annotation (unreviewed entries).

Member: acyl-CoA oxidase (EC 1.3.3.6). Genes: FCIRC_7811 (A0A8H5WXA7)
  a 2,3-saturated acyl-CoA + O2 = a (2E)-enoyl-CoA + H2O2 [RHEA:38959]
